A KEGG organism pathway
Organism: Pectobacterium parvum (Prokaryotes > Bacteria > Enterobacteria > Pectobacterium)
The steps and any description are KEGG's general ones. This genome's genes are matched to them by orthology.

[Interactions and regulation (reference wiring, genes placed by orthology)]
* Orthophosphate is linked to phoR (relation type not given).
* phoR activates phoB by phosphorylation.
* phoB induces expression of LOZ86_02730 [ALP].
* Nitrate/Nitrite is linked to narX and narQ (relation type not given).
* narX activates narL by phosphorylation.
* narL represses expression of frdA, LOZ86_03580 [frdB], frdC and frdD.
* narL induces expression of LOZ86_11320 [narG], narH, narJ, narI, fdnG, fdxH and fdnI.
* narQ activates narP and narL by phosphorylation.
* narP induces expression of fdnG, fdxH and fdnI.
* Magnesium cation is linked to phoQ (relation type not given).
* phoQ activates phoP by phosphorylation.
* phoP induces expression of LOZ86_00945 [pagC].
* Polymyxin B is linked to phoQ (relation type not given).
* Potassium cation is linked to envZ (relation type not given).
* envZ activates ompR by phosphorylation.
* ompR induces expression of LOZ86_12450 [ompF].
* D-Glucose 6-phosphate is linked to uhpC (relation type not given).
* L-Fucose is linked to LOZ86_13550 [fusK] (relation type not given).
* LOZ86_13550 [fusK] activates LOZ86_13545 [fusR] by phosphorylation.
* rstB activates rstA by phosphorylation.
* cpxA activates cpxR by phosphorylation.
* cpxR induces expression of degP and mzrA.
* mzrA activates envZ.
* D-Glucose is linked to the complex of rcsC + rcsF (relation type not given).
* The complex of rcsC + rcsF activates rcsD by phosphorylation.
* rcsD activates rcsB by phosphorylation.
* csrA induces expression of barA.
* barA activates uvrY by phosphorylation.
* Fe3+ is linked to pmrB (relation type not given).
* pmrB activates pmrA by phosphorylation.
* pmrA induces expression of arnB.
* baeS activates baeR by phosphorylation.
* baeR induces expression of LOZ86_14880 [mdtD] and acrD.
* baeR represses expression of LOZ86_08230 [mdtA]/LOZ86_14865 [mdtA], LOZ86_08235 [mdtB]/LOZ86_14870 [mdtB] and mdtC/LOZ86_08240 [mdtC].
* L-Noradrenaline/L-Adrenaline activates qseC.
* qseC activates LOZ86_00740 [qseB] by phosphorylation.
* LOZ86_00740 [qseB] induces expression of LOZ86_13270 [fliC], LOZ86_13240 [fliA], motA, flhD and flhC.
* Ubiquinone/Menaquinone/2-Demethylmenaquinone inhibits arcB.
* arcB activates arcA by phosphorylation.
* glnD activates glnB.
* glnB activates glnL.
* glnL activates glnG by phosphorylation.
* glnG induces expression of glnA.
* Nitrogen is linked to glnL (relation type not given).
* L-Noradrenaline/L-Adrenaline is linked to qseC (relation type not given).
* qseC indirectly activates LOZ86_06175 [glrK].
* LOZ86_06175 [glrK] activates the complex of glrR + rpoN by phosphorylation.
* The complex of cheA + LOZ86_04875 [aer] group (LOZ86_04875 [aer], LOZ86_11465 [aer], LOZ86_11470 [aer], LOZ86_04590 [tsr], LOZ86_04810 [tsr], LOZ86_06375 [tsr], LOZ86_11595 [tsr], LOZ86_13465 [tsr], LOZ86_19790 [tsr], LOZ86_04610 [tar], LOZ86_12615 [tar], LOZ86_12620 [tar], LOZ86_01165 [tar], LOZ86_01220 [tar], LOZ86_13505 [trg], LOZ86_18225 [trg], LOZ86_18575 [trg], LOZ86_00290 [mcp], LOZ86_04510 [mcp], LOZ86_04585 [mcp], LOZ86_04635 [mcp], LOZ86_06615 [mcp], LOZ86_08945 [mcp], LOZ86_10115 [mcp], LOZ86_12385 [mcp], LOZ86_12990 [mcp], LOZ86_14270 [mcp], LOZ86_15815 [mcp], LOZ86_19735 [mcp], LOZ86_00050 [mcp], LOZ86_00295 [mcp], LOZ86_00300 [mcp], LOZ86_01735 [mcp], LOZ86_01740 [mcp], LOZ86_02825 [mcp]) + cheW activates cheY, LOZ86_13455 [cheB] and LOZ86_14025 [cheV] by phosphorylation.
* LOZ86_13455 [cheB] inhibits LOZ86_04875 [aer] group by demethylation.
* cheR activates LOZ86_04875 [aer] group by methylation.
* Fumarate is linked to LOZ86_00240 [dcuS] (relation type not given).
* LOZ86_00240 [dcuS] activates dcuR by phosphorylation.
* dcuR induces expression of LOZ86_14200 [dcuB].
* LOZ86_12610 [dpiA] induces expression of citD, citE, citF and citG.
* flgM inhibits LOZ86_13240 [fliA].

[Genes]
* phoR (LOZ86_15785): phosphate regulon sensor histidine kinase PhoR [K07636; EC 2.7.13.3]
* phoB (LOZ86_15790): phosphate response regulator transcription factor PhoB [K07657]
* LOZ86_02730: alkaline phosphatase [K01077; EC 3.1.3.1]
* LOZ86_15780: phosphate ABC transporter substrate-binding protein [K02040]
* pstS (LOZ86_00615): phosphate ABC transporter substrate-binding protein PstS [K02040]
* phoQ (LOZ86_10480): two-component system sensor histidine kinase PhoQ [K07637; EC 2.7.13.3]
* phoP (LOZ86_10485): two-component system response regulator PhoP [K07660]
* LOZ86_00945: Ail/Lom family outer membrane beta-barrel protein [K07804]
* envZ (LOZ86_02845): two-component system sensor histidine kinase EnvZ [K07638; EC 2.7.13.3]
* ompR (LOZ86_02840): two-component system response regulator OmpR [K07659]
* LOZ86_12450: porin [K09476]
* cpxA (LOZ86_21035): envelope stress sensor histidine kinase CpxA [K07640; EC 2.7.13.3]
* cpxR (LOZ86_21030): envelope stress response regulator transcription factor CpxR [K07662]
* mzrA (LOZ86_19510): EnvZ/OmpR regulon moderator MzrA [K25864]
* rstB (LOZ86_11415): two-component system sensor histidine kinase RstB [K07639; EC 2.7.13.3]
* rstA (LOZ86_11410): two-component system response regulator RstA [K07661]
* degP (LOZ86_05925): serine endoprotease DegP [K04771; EC 3.4.21.107]
* baeS (LOZ86_14885): two-component system sensor histidine kinase BaeS [K07642; EC 2.7.13.3]
* baeR (LOZ86_14890): two-component system response regulator BaeR [K07664]
* LOZ86_08230: efflux RND transporter periplasmic adaptor subunit [K07799]
* LOZ86_14865: MdtA/MuxA family multidrug efflux RND transporter periplasmic adaptor subunit [K07799]
* LOZ86_08235: efflux RND transporter permease subunit [K07788]
* LOZ86_14870: MdtB/MuxB family multidrug efflux RND transporter permease subunit [K07788]
* LOZ86_08240: efflux RND transporter permease subunit [K07789]
* mdtC (LOZ86_14875): multidrug efflux RND transporter permease subunit MdtC [K07789]
* LOZ86_14880: MFS transporter [K18326]
* acrD (LOZ86_02725): multidrug efflux RND transporter permease AcrD [K18324]
* pmrB (LOZ86_03175): two-component system sensor histidine kinase PmrB [K07643; EC 2.7.13.3]
* pmrA (LOZ86_03180): two-component system response regulator PmrA [K07771]
* arnB (LOZ86_14670): UDP-4-amino-4-deoxy-L-arabinose aminotransferase [K07806; EC 2.6.1.87]
* LOZ86_06865: copper-binding protein [K07810]
* LOZ86_06855: efflux RND transporter periplasmic adaptor subunit [K07798]
* LOZ86_06850: efflux RND transporter permease subunit [K07787]
* qseC (LOZ86_00735): two-component system sensor histidine kinase QseC [K07645; EC 2.7.13.3]
* LOZ86_00740: response regulator [K07666]
* flhD (LOZ86_13495): flagellar transcriptional regulator FlhD [K02403]
* flhC (LOZ86_13490): flagellar transcriptional regulator FlhC [K02402]
* LOZ86_13270: flagellin FliC [K02406]
* LOZ86_13240: RNA polymerase sigma factor FliA [K02405]
* motA (LOZ86_13485): flagellar motor stator protein MotA [K02556]
* arcB (LOZ86_20310): aerobic respiration two-component sensor histidine kinase ArcB [K07648; EC 2.7.13.3]
* arcA (LOZ86_18535): two-component system response regulator ArcA [K07773]
* dnaA (LOZ86_00005): chromosomal replication initiator protein DnaA [K02313]
* LOZ86_14595: AMP-binding protein [K03367; EC 6.1.1.13]
* LOZ86_14600: membrane-bound O-acyltransferase [K03739]
* LOZ86_14590: acyl carrier protein [K14188; EC 6.1.1.13]
* LOZ86_14605: D-alanyl-lipoteichoic acid biosynthesis protein DltD [K03740]
* LOZ86_17925: TonB-dependent siderophore receptor [K19611]
* LOZ86_12610: response regulator [K07702]
* citD (LOZ86_12600): citrate lyase acyl carrier protein [K01646]
* citE (LOZ86_12595): citrate (pro-3S)-lyase subunit beta [K01644; EC 4.1.3.34]
* citF (LOZ86_12590): citrate lyase subunit alpha [K01643; EC 2.8.3.10]
* citG (LOZ86_12580): triphosphoribosyl-dephospho-CoA synthase CitG [K05966; EC 2.4.2.52]
* LOZ86_00240: sensor histidine kinase [K07701; EC 2.7.13.3]
* dcuR (LOZ86_00245): two-component system response regulator DcuR [K07703]
* LOZ86_14200: anaerobic C4-dicarboxylate transporter [K07792]
* LOZ86_13790: NAD-dependent malic enzyme [K00027; EC 1.1.1.38]
* LOZ86_00250: 2-hydroxycarboxylate transporter family protein [K11616]
* narX (LOZ86_11330): nitrate/nitrite two-component system sensor histidine kinase NarX [K07673; EC 2.7.13.3]
* narL (LOZ86_11335): two-component system response regulator NarL [K07684]
* narQ (LOZ86_12115): nitrate/nitrite two-component system sensor histidine kinase NarQ [K07674; EC 2.7.13.3]
* narP (LOZ86_12110): nitrate/nitrite response regulator protein NarP [K07685]
* LOZ86_11320: nitrate reductase subunit alpha [K00370; EC 1.7.5.1, 1.7.99.-]
* narH (LOZ86_11315): nitrate reductase subunit beta [K00371; EC 1.7.5.1, 1.7.99.-]
* narI (LOZ86_11305): respiratory nitrate reductase subunit gamma [K00374; EC 1.7.5.1, 1.7.99.-]
* narJ (LOZ86_11310): nitrate reductase molybdenum cofactor assembly chaperone [K00373]
* fdnG (LOZ86_06980): formate dehydrogenase-N subunit alpha [K08348; EC 1.17.5.3]
* fdxH (LOZ86_06975): formate dehydrogenase subunit beta [K08349]
* fdnI (LOZ86_06970): formate dehydrogenase-N subunit gamma [K08350]
* frdA (LOZ86_03585): fumarate reductase (quinol) flavoprotein subunit [K00244; EC 1.3.5.1]
* LOZ86_03580: succinate dehydrogenase/fumarate reductase iron-sulfur subunit [K00245; EC 1.3.5.1]
* frdC (LOZ86_03575): fumarate reductase subunit FrdC [K00246]
* frdD (LOZ86_03570): fumarate reductase subunit FrdD [K00247]
* uhpC (LOZ86_13555): MFS transporter family glucose-6-phosphate receptor UhpC [K07783]
* LOZ86_13550: MASE1 domain-containing protein [K20263; EC 2.7.13.3]
* LOZ86_13545: response regulator transcription factor [K20264]
* rcsF (LOZ86_05660): Rcs stress response system protein RcsF [K06080]
* rcsC (LOZ86_15295): two-component system sensor histidine kinase RcsC [K07677; EC 2.7.13.3]
* rcsD (LOZ86_15285): phosphotransferase RcsD [K07676; EC 2.7.13.3]
* rcsB (LOZ86_15290): transcriptional regulator RcsB [K07687]
* barA (LOZ86_04915): two-component sensor histidine kinase BarA [K07678; EC 2.7.13.3]
* uvrY (LOZ86_13955): UvrY/SirA/GacA family response regulator transcription factor [K07689]
* csrA (LOZ86_16730): carbon storage regulator CsrA [K03563]
* LOZ86_07480: spore coat U domain-containing protein [K27078]
* LOZ86_07460: spore coat U domain-containing protein [K27078]
* LOZ86_07475: spore coat U domain-containing protein [K27078]
* LOZ86_07470: molecular chaperone [K07346]
* LOZ86_07465: fimbrial biogenesis outer membrane usher protein [K07347]
* LOZ86_04240: Flp family type IVb pilin [K02651]
* cpaB (LOZ86_04250): Flp pilus assembly protein CpaB [K02279]
* LOZ86_04255: type II and III secretion system protein family protein [K02280]
* LOZ86_04265: hypothetical protein [K02282]
* LOZ86_04270: CpaF family protein [K02283; EC 7.4.2.8]
* LOZ86_04275: type II secretion system F family protein [K12510]
* LOZ86_04280: type II secretion system F family protein [K12511]
* glnD (LOZ86_16930): bifunctional uridylyltransferase/uridylyl-removing protein GlnD [K00990; EC 2.7.7.59]
* glnB (LOZ86_06190): nitrogen regulatory protein P-II [K04751]
* glnL (LOZ86_00865): nitrogen regulation protein NR(II) [K07708; EC 2.7.13.3]
* glnG (LOZ86_00860): nitrogen regulation protein NR(I) [K07712]
* glnA (LOZ86_00870): glutamate--ammonia ligase [K01915; EC 6.3.1.2]
* LOZ86_00455: dicarboxylate/amino acid:cation symporter [K11103]
* rpoN (LOZ86_20470): RNA polymerase factor sigma-54 [K03092]
* LOZ86_06175: HAMP domain-containing histidine kinase [K07711; EC 2.7.13.3]
* glrR (LOZ86_06185): two-component system response regulator GlrR [K07715]
* cheR (LOZ86_13460): protein-glutamate O-methyltransferase CheR [K00575; EC 2.1.1.80]
* LOZ86_00290: methyl-accepting chemotaxis protein [K03406]
* LOZ86_04510: methyl-accepting chemotaxis protein [K03406]
* LOZ86_04585: diguanylate cyclase [K03406]
* LOZ86_04635: Cache 3/Cache 2 fusion domain-containing protein [K03406]
* LOZ86_06615: methyl-accepting chemotaxis protein [K03406]
* LOZ86_08945: methyl-accepting chemotaxis protein [K03406]
* LOZ86_10115: methyl-accepting chemotaxis protein [K03406]
* LOZ86_12385: methyl-accepting chemotaxis protein [K03406]
* LOZ86_12990: methyl-accepting chemotaxis protein [K03406]
* LOZ86_14270: methyl-accepting chemotaxis protein [K03406]
* LOZ86_15815: methyl-accepting chemotaxis protein [K03406]
* LOZ86_19735: methyl-accepting chemotaxis protein [K03406]
* LOZ86_00050: methyl-accepting chemotaxis protein [K03406]
* LOZ86_00295: methyl-accepting chemotaxis protein [K03406]
* LOZ86_00300: methyl-accepting chemotaxis protein [K03406]
* LOZ86_01735: methyl-accepting chemotaxis protein [K03406]
* LOZ86_01740: methyl-accepting chemotaxis protein [K03406]
* LOZ86_02825: methyl-accepting chemotaxis protein [K03406]
* LOZ86_04590: methyl-accepting chemotaxis protein [K05874]
* LOZ86_04810: methyl-accepting chemotaxis protein [K05874]
* LOZ86_06375: methyl-accepting chemotaxis protein [K05874]
* LOZ86_11595: Tar ligand binding domain-containing protein [K05874]
* LOZ86_13465: methyl-accepting chemotaxis protein [K05874]
* LOZ86_19790: methyl-accepting chemotaxis protein [K05874]
* LOZ86_04610: methyl-accepting chemotaxis protein [K05875]
* LOZ86_12615: methyl-accepting chemotaxis protein [K05875]
* LOZ86_12620: methyl-accepting chemotaxis protein [K05875]
* LOZ86_01165: methyl-accepting chemotaxis protein [K05875]
* LOZ86_01220: methyl-accepting chemotaxis protein [K05875]
* LOZ86_13505: methyl-accepting chemotaxis protein [K05876]
* LOZ86_18225: methyl-accepting chemotaxis protein [K05876]
* LOZ86_18575: methyl-accepting chemotaxis protein [K05876]
* LOZ86_04875: methyl-accepting chemotaxis protein [K03776]
* LOZ86_11465: methyl-accepting chemotaxis protein [K03776]
* LOZ86_11470: methyl-accepting chemotaxis protein [K03776]
* cheW (LOZ86_13470): chemotaxis protein CheW [K03408]
* cheA (LOZ86_13475): chemotaxis protein CheA [K03407; EC 2.7.13.3]
* cheY (LOZ86_13450): chemotaxis response regulator CheY [K03413]
* LOZ86_13455: chemotaxis response regulator protein-glutamate methylesterase [K03412; EC 3.1.1.61, 3.5.1.44]
* LOZ86_14025: chemotaxis protein [K03415]
* LOZ86_06490: amino acid ABC transporter ATP-binding protein [K10004; EC 7.4.2.1]
* gltK (LOZ86_06495): glutamate/aspartate ABC transporter permease GltK [K10002]
* LOZ86_06500: amino acid ABC transporter permease [K10003]
* LOZ86_06505: amino acid ABC transporter substrate-binding protein [K10001]
* crp (LOZ86_03100): cAMP-activated global transcriptional regulator CRP [K10914]
* LOZ86_17535: enoyl-CoA hydratase-related protein [K13816]
* cydA (LOZ86_06750): cytochrome ubiquinol oxidase subunit I [K00425; EC 7.1.1.7]
* cydA (LOZ86_07920): cytochrome ubiquinol oxidase subunit I [K00425; EC 7.1.1.7]
* cydB (LOZ86_06755): cytochrome d ubiquinol oxidase subunit II [K00426; EC 7.1.1.7]
* cydB (LOZ86_07915): cytochrome d ubiquinol oxidase subunit II [K00426; EC 7.1.1.7]
* cydX (LOZ86_06760): cytochrome bd-I oxidase subunit CydX [K00424; EC 7.1.1.7]
* cydX (LOZ86_07910): cytochrome bd-I oxidase subunit CydX [K00424; EC 7.1.1.7]
* tolC (LOZ86_20245): outer membrane channel protein TolC [K12340]
* LOZ86_03840: TolC family protein [K12340]
* LOZ86_07035: polysaccharide export protein [K01991]
* LOZ86_07040: protein tyrosine phosphatase [K25307; EC 3.1.3.48]
* wzc (LOZ86_07045): tyrosine-protein kinase Wzc [K16692; EC 2.7.10.3]
* wecB (LOZ86_02260): UDP-N-acetylglucosamine 2-epimerase (non-hydrolyzing) [K01791; EC 5.1.3.14]
* wecC (LOZ86_02265): UDP-N-acetyl-D-mannosamine dehydrogenase [K02472; EC 1.1.1.336]
* LOZ86_06195: pectinesterase family protein [K01051; EC 3.1.1.11]
* LOZ86_01295: putative acyl-CoA thioester hydrolase [K01051; EC 3.1.1.11]
* LOZ86_11700: cellulase family glycosylhydrolase [K01179; EC 3.2.1.4]
* LOZ86_04360: sigma-70 family RNA polymerase sigma factor [K23514]
* LOZ86_03975: sigma-70 family RNA polymerase sigma factor [K23514]
* LOZ86_01035: sigma-70 family RNA polymerase sigma factor [K23514]
* LOZ86_14165: FecR domain-containing protein [K07165]
* LOZ86_01040: FecR domain-containing protein [K07165]
* LOZ86_03970: FecR domain-containing protein [K07165]
* LOZ86_04365: DUF4880 domain-containing protein [K07165]
* flgM (LOZ86_13420): anti-sigma-28 factor FlgM [K02398]

This pathway is Two-component system - Pectobacterium parvum.
KEGG pathway ppav02020
Class: Environmental Information Processing > Signal transduction
